Caprolactam degradation - Paenarthrobacter sp. GOM3
KEGG pathway pago00930
Organism: Paenarthrobacter sp. GOM3 (Prokaryotes > Bacteria > Actinomycetota > Paenarthrobacter)
Derived from the reference map by orthology, which does not show that the pathway is active here.
Class: Metabolism > Xenobiotics biodegradation and metabolism

Reactions:
epsilon-Caprolactone => 6-Hydroxyhexanoic acid. epsilon-Caprolactone + H2O <=> 6-Hydroxyhexanoic acid (R03751, EC 3.1.1.17). Catalysed by gluconolactonase: IRJ34_02460.
Adipate semialdehyde => Adipate. Adipate semialdehyde + NADP+ + H2O <=> Adipate + NADPH + H+ (R05099, EC 1.2.1.4). Catalysed by NADP-dependent aldehyde dehydrogenase: IRJ34_16295.
5-Carboxy-2-pentenoyl-CoA => (3S)-3-Hydroxyadipyl-CoA. 5-Carboxy-2-pentenoyl-CoA + H2O <=> (3S)-3-Hydroxyadipyl-CoA (R06942, EC 4.2.1.17). Catalysed by enoyl-CoA hydratase: IRJ34_02185.
N-(6-Aminohexanoyl)-6-aminohexanoate => 6-Aminohexanoate. N-(6-Aminohexanoyl)-6-aminohexanoate + H2O <=> 2 6-Aminohexanoate (R00059, EC 3.5.1.46). Catalysed by 6-aminohexanoate-oligomer exohydrolase: IRJ34_19580.
[N-(6-Aminohexanoyl)]n <=> N-(6-Aminohexanoyl)-6-aminohexanoate (R10979, EC 3.5.1.46). Catalysed by 6-aminohexanoate-oligomer exohydrolase: IRJ34_19580.
